Organism: Eragrostis curvula
Source: MapMan bin assignment (PLAZA 5.0)

Genes assigned to this bin (4):
EJB05_08640, EJB05_31540, EJB05_31541, EJB05_31575

MapMan bin: Lipid metabolism > fatty acid biosynthesis > endoplasmic reticulum-localized fatty acid elongase (FAE) system > fatty acid elongation complex > 3-hydroxyacyl-CoA dehydratase (HCD)
Identifier: 5.1.6.1.2
Parent bin: Lipid metabolism > fatty acid biosynthesis > endoplasmic reticulum-localized fatty acid elongase (FAE) system > fatty acid elongation complex
